Calvin-Benson-Bassham cycle

Organism: Linum usitatissimum
Source: FlaxCyc enzyme list, placed on PMN pathways by enzyme name (computationally predicted pathway/genome database)

Reactions in order:
1. glycerone phosphate + D-glyceraldehyde 3-phosphate <=> β-D-fructofuranose 1,6-bisphosphate (EC 4.1.2.13; F16ALDOLASE-RXN)
   enzyme: fructose-bisphosphate aldolase, encoded by LUS10013477.G, LUS10027717.G, LUS10014373.G, LUS10031088.G, LUS10005849.G, LUS10005850.G, LUS10032956.G, LUS10023870.G, LUS10035571.G, LUS10008754.G, LUS10007940.G, LUS10035247.G, LUS10034619.G, LUS10035473.G
   follows step 9
2. β-D-fructofuranose 1,6-bisphosphate + H2O => β-D-fructofuranose 6-phosphate + phosphate (EC 3.1.3.11; F16BDEPHOS-RXN; location: periplasm (sensu Gram-negative Bacteria), cytosol)
   enzyme: fructose-1,6-bisphosphatase, encoded by LUS10007061.G, LUS10020433.G, LUS10027748.G, LUS10017195.G, LUS10018885.G, LUS10035545.G, LUS10015164.G, LUS10028580.G, LUS10021115.G
3. β-D-fructofuranose 6-phosphate + D-glyceraldehyde 3-phosphate <=> D-erythrose 4-phosphate + D-xylulose 5-phosphate (EC 2.2.1.1; 2TRANSKETO-RXN)
   enzyme: transketolase, encoded by LUS10030283.G, LUS10007839.G, LUS10000789.G, LUS10031708.G, LUS10004750.G, LUS10031128.G
4. D-xylulose 5-phosphate <=> D-ribulose 5-phosphate (EC 5.1.3.1; RIBULP3EPIM-RXN)
   enzyme: ribulose-phosphate 3-epimerase, encoded by LUS10001653.G, LUS10019082.G, LUS10019083.G, LUS10015715.G, LUS10021627.G, LUS10032052.G, LUS10035219.G
   follows step 12
5. D-ribulose 5-phosphate + ATP => H+ + D-ribulose-1,5-bisphosphate + ADP (EC 2.7.1.19; PHOSPHORIBULOKINASE-RXN)
   enzyme: phosphoribulokinase, encoded by LUS10000674.G, LUS10030949.G, LUS10011060.G
   follows step 13
6. D-ribulose-1,5-bisphosphate + CO2 + H2O => 2 3-phospho-D-glycerate + 2 H+ (EC 4.1.1.39; RIBULOSE-BISPHOSPHATE-CARBOXYLASE-RXN)
   enzyme: ribulose bisphosphate carboxylase, encoded by LUS10034357.G, LUS10017597.G, LUS10033558.G, LUS10028471.G, LUS10005093.G, LUS10009172.G, LUS10032825.G
7. 3-phospho-D-glycerate + ATP <=> 3-phospho-D-glyceroyl phosphate + ADP (EC 2.7.2.3; PHOSGLYPHOS-RXN)
   enzyme: phosphoglycerate kinase, encoded by LUS10031743.G, LUS10031744.G, LUS10031167.G, LUS10031168.G
8. 3-phospho-D-glyceroyl phosphate + NADPH + H+ => D-glyceraldehyde 3-phosphate + phosphate + NADP+ (EC 1.2.1.13; 1.2.1.13-RXN)
   enzyme: glyceraldehyde-3-phosphate dehydrogenase, encoded by LUS10016033.G, LUS10022332.G, LUS10009602.G, LUS10012591.G, LUS10000872.G, LUS10011375.G, LUS10015826.G, LUS10041502.G, LUS10032071.G, LUS10014603.G, LUS10036976.G, LUS10006435.G, LUS10033306.G, LUS10012243.G
9. D-glyceraldehyde 3-phosphate <=> glycerone phosphate (EC 5.3.1.1; TRIOSEPISOMERIZATION-RXN)
   enzyme: triose-phosphate isomerase, encoded by LUS10004963.G, LUS10012171.G, LUS10040807.G, LUS10016538.G, LUS10007575.G, LUS10005461.G
10. D-sedoheptulose 1,7-bisphosphate <=> glycerone phosphate + D-erythrose 4-phosphate (EC 4.1.2.13; SEDOBISALDOL-RXN)
   no enzyme is linked to this step in the database
11. H2O + D-sedoheptulose 1,7-bisphosphate => D-sedoheptulose 7-phosphate + phosphate (EC 3.1.3.37; SEDOHEPTULOSE-BISPHOSPHATASE-RXN)
   enzyme: sedoheptulose bisphosphatase, encoded by LUS10040228.G, LUS10028261.G, LUS10015164.G
12. D-sedoheptulose 7-phosphate + D-glyceraldehyde 3-phosphate <=> D-ribose 5-phosphate + D-xylulose 5-phosphate (EC 2.2.1.1; 1TRANSKETO-RXN)
   enzyme: transketolase, encoded by LUS10030283.G, LUS10007839.G, LUS10000789.G, LUS10031708.G, LUS10004750.G, LUS10031128.G
13. D-ribose 5-phosphate <=> D-ribulose 5-phosphate (EC 5.3.1.6; RIB5PISOM-RXN)
   enzyme: ribose-5-phosphate isomerase, encoded by LUS10017770.G, LUS10009180.G, LUS10009181.G, LUS10026777.G, LUS10036094.G, LUS10015919.G, LUS10032450.G, LUS10042951.G, LUS10008059.G

Genes (81): LUS10013477.G, LUS10027717.G, LUS10014373.G, LUS10031088.G, LUS10005849.G, LUS10005850.G, LUS10032956.G, LUS10023870.G, LUS10035571.G, LUS10008754.G, LUS10007940.G, LUS10035247.G, LUS10034619.G, LUS10035473.G, LUS10007061.G, LUS10020433.G, LUS10027748.G, LUS10017195.G, LUS10018885.G, LUS10035545.G, LUS10015164.G, LUS10028580.G, LUS10021115.G, LUS10030283.G, LUS10007839.G, LUS10000789.G, LUS10031708.G, LUS10004750.G, LUS10031128.G, LUS10001653.G, LUS10019082.G, LUS10019083.G, LUS10015715.G, LUS10021627.G, LUS10032052.G, LUS10035219.G, LUS10000674.G, LUS10030949.G, LUS10011060.G, LUS10034357.G, LUS10017597.G, LUS10033558.G, LUS10028471.G, LUS10005093.G, LUS10009172.G, LUS10032825.G, LUS10031743.G, LUS10031744.G, LUS10031167.G, LUS10031168.G, LUS10016033.G, LUS10022332.G, LUS10009602.G, LUS10012591.G, LUS10000872.G, LUS10011375.G, LUS10015826.G, LUS10041502.G, LUS10032071.G, LUS10014603.G, LUS10036976.G, LUS10006435.G, LUS10033306.G, LUS10012243.G, LUS10004963.G, LUS10012171.G, LUS10040807.G, LUS10016538.G, LUS10007575.G, LUS10005461.G, LUS10040228.G, LUS10028261.G, LUS10017770.G, LUS10009180.G, LUS10009181.G, LUS10026777.G, LUS10036094.G, LUS10015919.G, LUS10032450.G, LUS10042951.G, LUS10008059.G

Identifier: CALVIN-PWY
Synonyms: photosynthetic dark reactions; photosynthetic CO2 fixation; reductive pentose phosphate pathway; Calvin cycle; photosynthesis - dark reaction; carbon fixation; Calvin-Benson cycle
Pathway class: Autotrophic CO2 Fixation; Sugar Biosynthesis
Part of: oxygenic photosynthesis
Evidence in the reference record: computational

Summary (from the reference record of this pathway):
General Information: Rubisco (ribulose bisphosphate carboxylase/oxygenase) is a bifunctional enzyme that catalyzes both the carboxylation and oxygenation of D-ribulose-1,5-bisphosphate (RuBP). The carboxylation process is generally known as CO2 fixation (this pathway) whereas the oxygenation process is known as photorespiration (photorespiration). This pathway is the only pathway in plants that can catalyze the net fixation of CO2. Indeed, globally through the action of the metabolic process, three molecules CO2 are combined along with one Pi into a three-carbon sugar phosphate (D-glyceraldehyde 3-phosphate and glycerone phosphate, which interconvert and are also known as triose-P). This cycle occurs in the stroma of the chloroplasts. It is composed of 13 reactions catalyzed by 11 enzymes. The pathway has three distinct phases: (i) one of the major steps of the pathway is the carboxylation of RuBP by Rubisco into two molecules of 3-phospho-D-glycerate; (ii) the reduction of 3-phospho-D-glycerate into triose-P; and (iii) the regeneration of the primary acceptor RuBP. As a result, it takes three turns of the cycle to generate one net molecule of triose-P. This triose-P can have several fates: it can be used (i) to generate more RuBP (five turns of the cycle will generate an additional RuBP molecule if triose-P is reinvested); (ii) to produce starch in the chloroplast (see starch biosynthesis); (iii) to produce sucrose (see PWYQT-4428); or (iv) to be converted into 3-phospho-D-glycerate, thereby generating ATP and reductant [NAD(P)H] (Note: the latter two conversions occur in the cytosol and require triose-P to be exported from the chloroplast via the phosphate translocator in exchange from Pi from the cytosol). The Calvin cycle has many regulatory points of control, some of which are reviewed in. Three factors will be noted here that determine the rate of cycling of the pathway: (i) the rate of utilization of triose-P for the synthesis of carbohydrates and other compounds, (ii) light by way of the electron transport at the level of the redox regulation by the thioredoxin system, the modulation of enzymatic activity by NADPH and ATP, and changes in stromal pH and Mg2+; and (iii) the regulation of Rubisco by CO2 (of which the regulation by CPDQT-10 is an element; see CA1P biosynthesis).
